# RNA degradation - Spiroplasma cantharicola
KEGG pathway scj03018
Organism: Spiroplasma cantharicola (Prokaryotes > Bacteria > Mycoplasmatota > Spiroplasma)
Projected from a reference pathway through KEGG orthologs, so not all of it need apply to this organism.
Class: Genetic Information Processing > Folding, sorting and degradation

Genes:
eno (SCANT_v1c01850): enolase [K01689; EC 4.2.1.11]
rnr (SCANT_v1c00770): ribonuclease R [K12573; EC 3.1.13.1]
rny (SCANT_v1c02710): ribonuclease Y [K18682; EC 3.1.-.-]
rnj (SCANT_v1c02240): ribonuclease J [K12574; EC 3.1.-.-]
rnj (SCANT_v1c08470): ribonuclease J [K12574; EC 3.1.-.-]
pfkA (SCANT_v1c01890): 6-phosphofructokinase [K00850; EC 2.7.1.11]
dnaK (SCANT_v1c03130): molecular chaperone DnaK [K04043]
